Organism: Alkalispirochaeta alkalica. Proteins placed by automatic annotation (unreviewed entries).

Sub-pathway: UDP-alpha-D-glucuronate from UDP-alpha-D-glucose
Step 1 of 1: UDP-glucose 6-dehydrogenase (EC 1.1.1.22). Genes: AU468_01215 (A0A2S4K0P4)
  UDP-alpha-D-glucose + 2 NAD(+) + H2O = UDP-alpha-D-glucuronate + 2 NADH + 3 H(+) [RHEA:23596]

Pathway: UDP-alpha-D-glucuronate biosynthesis (nucleotide-sugar biosynthesis) in Alkalispirochaeta alkalica.
